PTPN14: predicted functional interactions
Reactome functional interaction network. Organism: Homo sapiens.

- PTPN14 has a predicted functional interaction (classifier score) with WWC1 (0.93).